2-deoxy-D-ribose 1-phosphate degradation in Glutamicibacter mishrai

Class: Carbohydrate degradation. Proteins placed by automatic annotation (unreviewed entries).

Sub-pathway: D-glyceraldehyde 3-phosphate and acetaldehyde from 2-deoxy-alpha-D-ribose 1-phosphate
Step 2 of 2: deoxyribose-phosphate aldolase (EC 4.1.2.4). Genes: deoC (D3791_12335, A0A6H0SKH7)
  2-deoxy-D-ribose 5-phosphate = D-glyceraldehyde 3-phosphate + acetaldehyde [RHEA:12821]
